MapMan bin: Cellular respiration > pyruvate oxidation > mitochondrial pyruvate dehydrogenase complex > component E1 heterodimer
Species: Anthoceros agrestis
Database: MapMan bin assignment (PLAZA 5.0)
Identifier: 2.2.1.1
Parent bin: Cellular respiration > pyruvate oxidation > mitochondrial pyruvate dehydrogenase complex
Child terms with annotated genes: Cellular respiration > pyruvate oxidation > mitochondrial pyruvate dehydrogenase complex > component E1 heterodimer > subunit alpha (1); Cellular respiration > pyruvate oxidation > mitochondrial pyruvate dehydrogenase complex > component E1 heterodimer > subunit beta (1)

Cellular respiration > pyruvate oxidation > mitochondrial pyruvate dehydrogenase complex > component E1 heterodimer > subunit alpha (1):
AagrBONN_evm.TU.Sc2ySwM_228.3211

Cellular respiration > pyruvate oxidation > mitochondrial pyruvate dehydrogenase complex > component E1 heterodimer > subunit beta (1):
- AagrBONN_evm.TU.Sc2ySwM_228.1468
